Non-phosphorylated Entner-Doudoroff pathway in Maribellus comscasis WC007

Genome GCF_009762775.1 (Bacteroidota); 8 of 11 orthologous groups present.

- Gdh, Glucose 1-dehydrogenase (COG1063; EC 1.1.1.47): GM418_RS10500 (WP_158865820.1, 343 aa), GM418_RS11420 (WP_158866148.1, 342 aa), GM418_RS16765 (WP_158868352.1, 445 aa), GM418_RS23550 (WP_158869652.1, 338 aa), GM418_RS24990 (WP_158870028.1, 340 aa), GM418_RS25915 (WP_158870370.1, 345 aa), GM418_RS31185 (WP_158872292.1, 349 aa), GM418_RS31335 (WP_158872351.1, 345 aa)
  (1) D-glucose + NADP(+) = D-glucono-1,5-lactone + NADPH + H(+). (2) D-glucose + NAD(+) = D-glucono-1,5-lactone + NADH + H(+)
- Gld, Glucose 1-dehydrogenase (COG2303; EC 1.1.5.9): GM418_RS25480 (WP_158870217.1, 523 aa)
  a quinone + D-glucose = D-glucono-1,5-lactone + a quinol
- Gnl, Gluconolactonase (COG3386; EC 3.1.1.17): GM418_RS02835 (WP_158862946.1, 334 aa), GM418_RS02930 (WP_158862982.1, 295 aa), GM418_RS04895 (WP_158863728.1, 276 aa), GM418_RS14995 (WP_246222845.1, 315 aa), GM418_RS25890 (WP_158870360.1, 350 aa)
  D-glucono-1,5-lactone + H2O = D-gluconate + H(+)
- GntF, Gluconate kinase (COG1070; EC 2.7.1.12): GM418_RS01220 (WP_158862372.1, 489 aa), GM418_RS16875 (WP_158868392.1, 494 aa), GM418_RS25925 (WP_158870374.1, 495 aa), GM418_RS27450 (WP_158870953.1, 518 aa)
  D-gluconate + ATP = 6-phospho-D-gluconate + ADP + H(+)
- Gad, Gluconate dehydratase (COG4948; EC 4.2.1.39): GM418_RS07790 (WP_158864816.1, 419 aa), GM418_RS09115 (WP_158865314.1, 462 aa), GM418_RS13775 (WP_158867250.1, 349 aa), GM418_RS18565 (WP_158868742.1, 468 aa), GM418_RS26930 (WP_246222778.1, 346 aa), GM418_RS30530 (WP_158872079.1, 388 aa), GM418_RS30540 (WP_158872083.1, 382 aa)
  D-gluconate = 2-dehydro-3-deoxy-D-gluconate + H2O
- CutA, Glyceraldehyde dehydrogenase large chain (COG1529; EC 1.2.99.8): GM418_RS00345 (WP_158862034.1, 715 aa), GM418_RS05900 (WP_158864103.1, 709 aa), GM418_RS20505 (WP_158869099.1, 739 aa)
  D-glyceraldehyde + A + H2O = (R)-glycerate + AH2 + H(+)
- CutC, Glyceraldehyde dehydrogenase small chain (COG2080; EC 1.2.99.8): GM418_RS00350 (WP_158862036.1, 158 aa), GM418_RS20500 (WP_158869098.1, 152 aa)
  D-glyceraldehyde + A + H2O = (R)-glycerate + AH2 + H(+)
- GarK, Glycerate 2-kinase (COG1929; EC 2.7.1.165): GM418_RS01155 (WP_158862348.1, 370 aa)
  (R)-glycerate + ATP = (2R)-2-phosphoglycerate + ADP + H(+)
Not found in this genome: GntK (COG3265), CutB (COG1319), GckA (COG2379)
